Menaquinone biosynthesis in Luteimonas yindakuii

Class: Quinol/quinone metabolism. Proteins placed by automatic annotation (unreviewed entries).

Sub-pathway: menaquinol from 1,4-dihydroxy-2-naphthoate
Step 2 of 2: demethylmenaquinone methyltransferase (EC 2.1.1.163); 2-methoxy-6-polyprenyl-1,4-benzoquinol methylase (EC 2.1.1.201). Genes: ubiE (E4582_12390, A0A4Z1R0F0)
  a 2-demethylmenaquinol + S-adenosyl-L-methionine = a menaquinol + S-adenosyl-L-homocysteine + H(+) [RHEA:42640]
  a 2-methoxy-6-(all-trans-polyprenyl)benzene-1,4-diol + S-adenosyl-L-methionine = a 5-methoxy-2-methyl-3-(all-trans-polyprenyl)benzene-1,4-diol + S-adenosyl-L-homocysteine + H(+) [RHEA:28286]
